Polyketide sugar unit biosynthesis - Hoeflea sp. IMCC20628
KEGG pathway hoe00523
Organism: Hoeflea sp. IMCC20628 (Prokaryotes > Bacteria > Alphaproteobacteria > Hoeflea)
Derived from the reference map by orthology, which does not show that the pathway is active here.
Class: Metabolism > Metabolism of terpenoids and polyketides

dTDP-L-Rha biosynthesis, Glc-1P => dTDP-L-Rha (module M00793, complete in this genome):
Step 1: D-Glucose 1-phosphate => dTDP-glucose. dTTP + D-Glucose 1-phosphate <=> Diphosphate + dTDP-glucose (R02328, EC 2.7.7.24). Catalysed by glucose-1-phosphate thymidylyltransferase: IMCC20628_04717.
Step 2: dTDP-glucose => dTDP-4-oxo-6-deoxy-D-glucose. dTDP-glucose <=> dTDP-4-oxo-6-deoxy-D-glucose + H2O (R06513, EC 4.2.1.46). Catalysed by dTDP-glucose 4,6-dehydratase: IMCC20628_04719.
Step 3: dTDP-4-oxo-6-deoxy-D-glucose <=> dTDP-4-dehydro-beta-L-rhamnose (R06514, EC 5.1.3.13). Catalysed by dTDP-4-dehydrorhamnose 3,5-epimerase: IMCC20628_03672, IMCC20628_04718.
Step 4: dTDP-4-dehydro-beta-L-rhamnose => dTDP-L-rhamnose. dTDP-L-rhamnose + NADP+ <=> dTDP-4-dehydro-beta-L-rhamnose + NADPH + H+ (R02777, EC 1.1.1.133). Catalysed by dTDP-4-dehydrorhamnose reductase: IMCC20628_04720.

Further reactions:
  dTDP-4-oxo-6-deoxy-D-glucose => dTDP-3,4-dioxo-2,6-dideoxy-D-glucose. dTDP-4-oxo-6-deoxy-D-glucose <=> dTDP-3,4-dioxo-2,6-dideoxy-D-glucose + H2O (R05518, EC 4.2.1.159). Catalysed by dTDP-4-dehydro-6-deoxy-alpha-D-glucopyranose 2,3-dehydratase: IMCC20628_04711.

Compounds on the reference map, across all species:
D-Glucose 1-phosphate; dTDP-4-dehydro-beta-L-rhamnose; dTDP-glucose; dTDP-6-deoxy-beta-L-talose; dTDP-L-rhamnose; dTDP-4-amino-4,6-dideoxy-D-glucose; dTDP-D-glucuronate; dTDP-3,4-dioxo-2,6-dideoxy-D-glucose; dTDP-D-fucose; dTDP-4-dimethylamino-4,6-dideoxy-5-C-methyl-D-allose; dTDP-4-oxo-5-C-methyl-L-rhamnose; dTDP-4-amino-4,6-dideoxy-5-C-methyl-D-allose; dTDP-4-oxo-6-deoxy-D-glucose; dTDP-3-oxo-6-deoxy-D-glucose; dTDP-3-oxo-4,6-dideoxy-D-glucose; dTDP-3-amino-3,4,6-trideoxy-D-glucose; dTDP-D-desosamine; dTDP-6-deoxy-D-allose; dTDP-3-methyl-4-oxo-2,6-dideoxy-L-allose; dTDP-L-mycarose; Maltol; dTDP-L-megosamine; dTDP-L-olivose; dTDP-L-oleandrose; dTDP-4-oxo-2,6-dideoxy-D-glucose; dTDP-3-amino-3,6-dideoxy-D-glucose; dTDP-4-oxo-6-deoxy-D-allose; dTDP-4-oxo-2,6-dideoxy-L-mannose; dTDP-4-oxo-2,6-dideoxy-D-allose; dTDP-D-mycaminose; dTDP-3-amino-2,3,6-trideoxy-4-keto-D-glucose; dTDP-5-dimethyl-L-lyxose; dTDP-3-oxo-2,6-dideoxy-D-glucose; dTDP-2,6-dideoxy-D-kanosamine; dTDP-D-angolosamine; dTDP-4-oxo-2,3,6-trideoxy-D-glucose; dTDP-4-amino-2,3,4,6-tetradeoxy-D-glucose; dTDP-D-forosamine; dTDP-3-methyl-4-oxo-2,6-dideoxy-D-glucose; dTDP-3-amino-3,6-dideoxy-alpha-D-galactopyranose; dTDP-3-dimethylamino-3,6-dideoxy-alpha-D-galactopyranose; dTDP-3-dehydro-6-deoxy-alpha-D-galactopyranose; dTDP-3-acetamido-3,6-dideoxy-alpha-D-galactopyranose; dTDP-alpha-D-fucofuranose; dTDP-3-O-methyl-4-oxo-2,6-dideoxy-L-mannose; dTDP-3-N,N-dimethylamino-2,3,6-trideoxy-4-keto-D-glucose; dTDP-3-N,N-dimethylamino-4-oxo-2,3,6-trideoxy-L-allose; dTDP-4-hydroxyamino-4,6-dideoxy-alpha-D-glucose; dTDP-4-deoxy-4-thio-alpha-D-digitoxose; dTDP-3-O-methyl-beta-L-rhamnose; dTDP-4-oxo-alpha-D-xylose; dTDP-4-oxo-2-deoxy-alpha-D-pentos-2-ene; dTDP-4-oxo-2-deoxy-beta-L-xylose; dTDP-4-amino-2,4-dideoxy-beta-L-xylose; dTDP-4-methylamino-2,4-dideoxy-beta-L-xylose; dTDP-4-ethylamino-3-O-methyl-2,4-dideoxy-L-threo-pentopyranose; dTDP-3-methyl-4-oxo-alpha-D-ribopyranose; dTDP-madurosamine

Modules complete in this genome:
  dTDP-L-Rha biosynthesis, Glc-1P => dTDP-L-Rha (M00793)

Related pathways:
  Novobiocin biosynthesis; Amino sugar and nucleotide sugar metabolism; Streptomycin biosynthesis
